# Rdh10
Organism: Rattus norvegicus (translated from human by orthology)
Identifier: Q80ZF7
Protein name: Retinol dehydrogenase 10

Regulation collected from pathway and interaction resources:
1. Foxp3 regulates transcription of Rdh10 [HTRIdb; PMID 20554955]